Gut microbiome atlas model msp_0117: Starch and sucrose metabolism
Organism: Butyricimonas sp. Marseille-P4593 (metagenomic species pangenome msp_0117)
19 reactions.
The model file names no subsystems; reactions are grouped by the subsystem or pathway that their identifiers have in BiGG, VMH, KEGG or MetaCyc, so a group may be only a fragment of its pathway.

1. beta-D-Glucoside glucohydrolase, EC 3.2.1.21
   H2O + CELB -> 2 beta-D-Glucose  (cytosol)

2. 1,4-beta-D-Glucan glucohydrolase, EC 3.2.1.74, 3.2.1.21
   H2O + CELB -> 2 D-Glucose  (cytosol)

3. Maltose:orthophosphate 1-beta-D-glucosyltransferase, EC 2.4.1.8
   Phosphate + H+ + Maltose <-> D-Glucose + beta-D-Glucose 1-phosphate  (cytosol)

4. alpha,alpha-Trehalose:orthophosphate beta-D-glucosyltransferase, EC 2.4.1.64
   Phosphate + H+ + TRHL <-> D-Glucose + beta-D-Glucose 1-phosphate  (cytosol)

5. Amylomaltase (maltotriose), EC 2.4.1.25
   Maltose + Amylotriose <-> D-Glucose + Maltotetraose  (cytosol)

6. Amylomaltase (maltotetraose), EC 2.4.1.25
   Maltose + Maltotetraose <-> D-Glucose + Maltopentaose  (cytosol)

7. Amylomaltase (maltopentaose), EC 2.4.1.25
   Maltose + Maltopentaose <-> D-Glucose + Maltohexaose  (cytosol)

8. beta-D-Glucose 1-phosphate 1,6-phosphomutase, EC 5.4.2.6
   beta-D-Glucose 1-phosphate <-> beta-D-Glucose 6-phosphate  (cytosol)

9. Sucrose:orthophosphate alpha-D-glucosyltransferase, EC 2.4.1.7
   Phosphate + H+ + Sucrose <-> D-Fructose + Glucose-1-phosphate  (cytosol)

10. ATP:alpha-D-glucose-1-phosphate adenyltransferase, EC 2.7.7.27
   ATP + Glucose-1-phosphate <-> PPi + ADPglucose  (cytosol)

11. 1,4-alpha-D-Glucan:orthophosphate alpha-D-glucosyltransferase, EC 2.4.1.1
   Phosphate + H+ + Starch <-> Glucose-1-phosphate + Amylose  (cytosol)

12. UDP-D-glucuronate carboxy-lyase, EC 4.1.1.35
   H+ + UDPglucuronate <-> CO2 + UDP-xylose  (cytosol)

13. UDPglucuronate 4-epimerase, EC 5.1.3.6
   UDPglucuronate <-> UDPgalacturonate  (cytosol)

14. Sucrose 6-phosphate fructohydrolase, EC 3.2.1.26
   H2O + 6-Phosphosucrose -> D-glucose-6-phosphate + D-Fructose  (cytosol)

15. Dextrin 6-alpha-D-glucanohydrolase, EC 3.2.1.33
   H2O + Starch -> D-Glucose + Amylose  (cytosol)

16. Cyclomaltodextrin dextrin-hydrolase (decyclizing), EC 3.2.1.54
   H2O + Cyclomaltodextrin -> Maltodextrin  (cytosol)

17. D-Glucoside glucohydrolase, EC 3.2.1.21
   H2O + D-Glucoside -> D-Glucose + ROH  (cytosol)

18. 1,4-alpha-D-Glucan maltohydrolase, EC 3.2.1.2
   Starch -> 4 D-Glucose + Maltose  (cytosol)

19. alpha-D-Glucoside glucohydrolase, EC 3.2.1.20
   H2O + Maltose -> 2 D-Glucose  (cytosol)